# FoxO signaling pathway - Anastrepha ludens (Mexican fruit fly)
KEGG pathway alud04068
Organism: Anastrepha ludens (Mexican fruit fly) (Eukaryotes > Animals > Insects > Diptera)
Derived from the reference map by orthology, which does not show that the pathway is active here.
Class: Environmental Information Processing > Signal transduction

Interactions and regulation (reference wiring, genes placed by orthology)
  babo activates Smox.
  ADP activates Lkb1.
  Lkb1 activates AMPKalpha/alc and foxo by phosphorylation.
  AMPKalpha/alc activates foxo by phosphorylation.
  AMP activates Lkb1.
  Med activates Smox.
  bsk activates foxo by phosphorylation.
  128860260 [NLK] inhibits foxo by phosphorylation.
  128863247 [IGF1R] activates chico.
  chico activates Pi3K92E/Pi3K21B.
  Pi3K92E/Pi3K21B activates Phosphatidylinositol-3,4,5-trisphosphate.
  Phosphatidylinositol-3,4,5-trisphosphate activates Pdk1.
  Pdk1 activates IKKbeta and Akt by phosphorylation.
  Akt activates IKKbeta by phosphorylation.
  Akt inhibits foxo by phosphorylation.
  IKKbeta inhibits foxo by phosphorylation.
  homer indirectly activates Pi3K92E/Pi3K21B.
  dco activates foxo by phosphorylation.
  p38b/128855174 [P38] activates foxo by phosphorylation.
  Cdk2 inhibits foxo by phosphorylation.
  Art1/128857788 [PRMT1] activates foxo by methylation.
  Usp7 inhibits foxo.
  foxo induces expression of CycB/CycB3, 128858409 [CCND2], CycG, polo/SAK, Gadd45, BNIP3, Atg12, Atg8a, 128860801 [katE], Sod2, tefu, 128865905 [pckA]/128866054 [pckA], G6P and 128860092 [FBXO25_32].
  Egfr activates drk.
  drk activates Sos.
  Sos activates Ras85D.
  Ras85D activates 128859362 [BRAF].
  128859362 [BRAF] activates Dsor1 by phosphorylation.
  Dsor1 activates rl by phosphorylation.
  rl inhibits foxo by phosphorylation.

Genes
  babo (128868496): TGF-beta receptor type-1 isoform X1 [K04674; EC 2.7.11.30]
  Med (128871603): mothers against decapentaplegic homolog 4 [K04501]
  Smox (128859068): mothers against decapentaplegic homolog 3 [K23605]
  Lkb1 (128855726): serine/threonine-protein kinase stk11 isoform X1 [K07298; EC 2.7.11.1]
  AMPKalpha (128859253): 5'-AMP-activated protein kinase catalytic subunit alpha-2 [K07198; EC 2.7.11.31]
  alc (128865750): 5'-AMP-activated protein kinase subunit beta-1 [K07199]
  128860260: serine/threonine-protein kinase NLK-like [K04468; EC 2.7.11.24]
  Skp2 (128855623): lysine-specific demethylase 2B isoform X1 [K03875]
  nej (128858199): histone lysine acetyltransferase CREBBP [K04498; EC 2.3.1.48]
  Sirt1 (128865109): NAD-dependent histone deacetylase sirtuin-1 [K11411; EC 2.3.1.286]
  Usp7 (128858498): ubiquitin carboxyl-terminal hydrolase 7 [K11838; EC 3.4.19.12]
  bsk (128863392): stress-activated protein kinase JNK [K04440; EC 2.7.11.24]
  128863247: insulin-like receptor [K05087; EC 2.7.10.1]
  128858690: insulin-like [K04526]
  128861292: probable insulin-like peptide 1 [K04526]
  128861295: uncharacterized protein LOC128861295 [K04526]
  128861362: probable insulin-like peptide 1 [K04526]
  128861491: probable insulin-like peptide 3 [K04526]
  128861594: probable insulin-like peptide 3 [K04526]
  128861656: probable insulin-like peptide 3 [K04526]
  128862412: probable insulin-like peptide 1 [K04526]
  chico (128863107): insulin receptor substrate 1 [K16172]
  Pi3K92E (128856121): phosphatidylinositol 4,5-bisphosphate 3-kinase catalytic subunit delta isoform [K00922; EC 2.7.1.153]
  Pi3K21B (128863125): phosphatidylinositol 3-kinase regulatory subunit gamma [K02649]
  Pdk1 (128860841): 3-phosphoinositide-dependent protein kinase 1 isoform X1 [K06276; EC 2.7.11.1]
  IKKbeta (128868134): inhibitor of nuclear factor kappa-B kinase subunit beta [K07209; EC 2.7.11.10]
  Akt (128869197): RAC serine/threonine-protein kinase [K04456; EC 2.7.11.1]
  foxo (128854777): forkhead box protein O [K09408]
  homer (128862728): homer protein homolog 2 isoform X1 [K15010]
  dco (128854767): discs overgrown protein kinase [K08960; EC 2.7.11.1]
  Egfr (128868674): epidermal growth factor receptor [K04361; EC 2.7.10.1]
  drk (128868566): growth factor receptor-bound protein 2 isoform X1 [K04364]
  Sos (128862873): protein son of sevenless [K03099]
  Ras85D (128864766): ras-like protein 1 [K07827]
  128859362: raf homolog serine/threonine-protein kinase Raf [K04365; EC 2.7.11.1]
  Dsor1 (128858336): dual specificity mitogen-activated protein kinase kinase dSOR1 isoform X1 [K04368; EC 2.7.12.2]
  rl (128864464): mitogen-activated protein kinase ERK-A [K04371; EC 2.7.11.24]
  128855174: mitogen-activated protein kinase p38a [K04441; EC 2.7.11.24]
  p38b (128862965): mitogen-activated protein kinase p38b [K04441; EC 2.7.11.24]
  Cdk2 (128855144): cyclin-dependent kinase 2 [K02206; EC 2.7.11.22]
  128857788: uncharacterized protein LOC128857788 [K11434; EC 2.1.1.319]
  Art1 (128871892): protein arginine N-methyltransferase 1 [K11434; EC 2.1.1.319]
  128856378: fork head domain transcription factor slp1-like [K09385]
  128856379: fork head domain transcription factor slp1-like [K09385]
  128856380: forkhead box protein fkh-2-like [K09385]
  slp2 (128864357): fork head domain transcription factor slp2 [K09385]
  CycB (128865668): G2/mitotic-specific cyclin-B [K21770]
  CycB3 (128855999): G2/mitotic-specific cyclin-B3 [K21771]
  128858409: uncharacterized protein LOC128858409 [K10151]
  CycG (128867978): cyclin G isoform X1 [K10146]
  polo (128860060): serine/threonine-protein kinase polo [K06631; EC 2.7.11.21]
  SAK (128860996): serine/threonine-protein kinase PLK4 isoform X1 [K08863; EC 2.7.11.21]
  Gadd45 (128868244): growth arrest and DNA damage-inducible protein GADD45 alpha [K04402]
  BNIP3 (128860548): BCL2/adenovirus E1B 19 kDa protein-interacting protein 3 isoform X1 [K15464]
  Atg12 (128861346): autophagy protein 12-like [K08336]
  Atg8a (128859019): gamma-aminobutyric acid receptor-associated protein [K08341]
  128860801: catalase-like [K03781; EC 1.11.1.6]
  Sod2 (128865961): superoxide dismutase [Mn], mitochondrial [K04564; EC 1.15.1.1]
  tefu (128858612): serine/threonine-protein kinase ATM [K04728; EC 2.7.11.1]
  128865905: phosphoenolpyruvate carboxykinase [GTP]-like [K01596; EC 4.1.1.32]
  128866054: phosphoenolpyruvate carboxykinase [GTP]-like isoform X1 [K01596; EC 4.1.1.32]
  G6P (128863929): glucose-6-phosphatase catalytic subunit 1 [K01084; EC 3.1.3.9]
  128860092: F-box only protein 32 [K10305]
